Pathway: Cationic antimicrobial peptide (CAMP) resistance - Pseudomonas eucalypticola
KEGG pathway pez01503
Organism: Pseudomonas eucalypticola (Prokaryotes > Bacteria > other Gammaproteobacteria > Pseudomonas)
The steps and any description are KEGG's general ones. This genome's genes are matched to them by orthology.
Class: Human Diseases > Drug resistance: antimicrobial

Interactions and regulation (reference wiring, genes placed by orthology)
  Key: -> activation, -| inhibition, => induced expression, =| repressed expression, --- binding, -+- dissociation, ..> indirect effect, -/- lost interaction, ... state change.
  C18G peptide -> HWQ56_22620 [phoQ]
  HWQ56_22620 [phoQ] -> HWQ56_22625 [phoP]
  HWQ56_22625 [phoP] => arnB; arnC; arnA; HWQ56_11370 [arnD]; arnT; HWQ56_11360 [arnE]; arnF
  HWQ56_06955 [cpxR] => HWQ56_02775 [amiABC]/HWQ56_19950 [amiABC]/HWQ56_28580 [amiABC]; HWQ56_08835 [ldtA_B_C_E]; HWQ56_23285 [degP]; HWQ56_00430 [dsbA]; HWQ56_06450 [PPIA]
  HWQ56_17765 [acrA] group (HWQ56_17765 [acrA], HWQ56_19885 [acrA], HWQ56_23555 [acrA], HWQ56_23845 [acrA]) --- HWQ56_17760 [acrB] group (HWQ56_17760 [acrB], HWQ56_19880 [acrB], HWQ56_23560 [acrB], HWQ56_23850 [acrB])
  the complex of HWQ56_17765 [acrA] group + HWQ56_17760 [acrB] group --- HWQ56_02610 [tolC]
  lpxA -> KDO2-lipid A
  HWQ56_05900 [dltC] --- D-Alanine

Genes
  HWQ56_22620: histidine kinase [K07637; EC 2.7.13.3]
  HWQ56_22625: response regulator [K07660]
  arnB (HWQ56_11385): UDP-4-amino-4-deoxy-L-arabinose aminotransferase [K07806; EC 2.6.1.87]
  arnC (HWQ56_11380): undecaprenyl-phosphate 4-deoxy-4-formamido-L-arabinose transferase [K10012; EC 2.4.2.53]
  arnA (HWQ56_11375): bifunctional UDP-4-amino-4-deoxy-L-arabinose formyltransferase/UDP-glucuronic acid oxidase ArnA [K10011; EC 2.1.2.13, 1.1.1.305]
  HWQ56_11370: 4-deoxy-4-formamido-L-arabinose-phosphoundecaprenol deformylase [K13014; EC 3.5.1.-]
  arnT (HWQ56_11365): lipid IV(A) 4-amino-4-deoxy-L-arabinosyltransferase [K07264; EC 2.4.2.43]
  HWQ56_11360: EamA family transporter [K12962]
  arnF (HWQ56_11355): 4-amino-4-deoxy-L-arabinose-phosphoundecaprenol flippase subunit ArnF [K12963]
  HWQ56_22785: phosphoethanolamine--lipid A transferase [K03760; EC 2.7.8.43]
  HWQ56_06955: response regulator transcription factor [K07662]
  HWQ56_02775: N-acetylmuramoyl-L-alanine amidase [K01448; EC 3.5.1.28]
  HWQ56_19950: N-acetylmuramoyl-L-alanine amidase [K01448; EC 3.5.1.28]
  HWQ56_28580: N-acetylmuramoyl-L-alanine amidase [K01448; EC 3.5.1.28]
  HWQ56_08835: L,D-transpeptidase family protein [K19236]
  HWQ56_23285: DegQ family serine endoprotease [K04771; EC 3.4.21.107]
  HWQ56_00430: thiol:disulfide interchange protein DsbA/DsbL [K03673; EC 1.8.4.15]
  HWQ56_06450: peptidylprolyl isomerase [K03767; EC 5.2.1.8]
  HWQ56_17765: efflux RND transporter periplasmic adaptor subunit [K03585]
  HWQ56_19885: efflux RND transporter periplasmic adaptor subunit [K03585]
  HWQ56_23555: efflux RND transporter periplasmic adaptor subunit [K03585]
  HWQ56_23845: efflux RND transporter periplasmic adaptor subunit [K03585]
  HWQ56_17760: efflux RND transporter permease subunit [K18138]
  HWQ56_19880: efflux RND transporter permease subunit [K18138]
  HWQ56_23560: efflux RND transporter permease subunit [K18138]
  HWQ56_23850: multidrug efflux RND transporter permease subunit [K18138]
  HWQ56_02610: TolC family outer membrane protein [K12340]
  lpxA (HWQ56_22080): acyl-ACP--UDP-N-acetylglucosamine O-acyltransferase [K00677; EC 2.3.1.129]
  HWQ56_09295: hypothetical protein [K03739]
  HWQ56_05900: acyl carrier protein [K14188; EC 6.1.1.13]
  mprF (HWQ56_21860): bifunctional lysylphosphatidylglycerol flippase/synthetase MprF [K14205; EC 2.3.2.3]
